Nucleotides and nucleic acids in Streptococcus ferus DSM 20646
Subsystem of EMBL GEMs Streptococcus ferus DSM 20646, a genome-scale metabolic model of Streptococcus ferus DSM 20646. It holds 10 reactions and 3 genes.
The model file names no subsystems; reactions are grouped by the subsystem or pathway that their identifiers have in BiGG, VMH, KEGG or MetaCyc, so a group may be only a fragment of its pathway.

- H2O + 3'-AMP -> Adenosine + Phosphate in the cytosol. 3  nucleotidase  3  AMP (EC 3.1.3.6), encoded by DQL21_RS09000 [WP_018030520_1].
- H2O + 3'-UMP -> Phosphate + Uridine in the cytosol. 3  nucleotidase  3  UMP (EC 3.1.3.6), encoded by DQL21_RS09000 [WP_018030520_1].
- H2O + 3'-cmp -> Cytidine + Phosphate in the cytosol. 3  nucleotidase  3  cMP (EC 3.1.3.6), encoded by DQL21_RS09000 [WP_018030520_1].
- H2O + 3'-GMP -> Guanosine + Phosphate in the cytosol. 3  nucleotidase  guanosine 3  phosphate (EC 3.1.3.6), encoded by DQL21_RS09000 [WP_018030520_1].
- GTP + NAD+ -> GDP + H+ + NADP+ in the cytosol. NAD kinase  GTP (EC 2.7.1.23), encoded by DQL21_RS04925 [WP_018029834_1].
- DATP + NAD+ -> DADP + H+ + NADP+ in the cytosol. NAD kinase  dATP (EC 2.7.1.23), encoded by DQL21_RS04925 [WP_018029834_1].
- DGTP + NAD+ -> DGDP + H+ + NADP+ in the cytosol. NAD kinase  dGTP (EC 2.7.1.23), encoded by DQL21_RS04925 [WP_018029834_1].
- DCTP + NAD+ -> DCDP + H+ + NADP+ in the cytosol. NAD kinase  dCTP (EC 2.7.1.23), encoded by DQL21_RS04925 [WP_018029834_1].
- DTTP + NAD+ -> DTDP + H+ + NADP+ in the cytosol. NAD kinase  dTTP (EC 2.7.1.23), encoded by DQL21_RS04925 [WP_018029834_1].
- ATP + 2-(Formamido)-N1-(5-phospho-D-ribosyl)acetamidine -> ADP + 5-amino-1-(5-phospho-D-ribosyl)imidazole + H+ + Phosphate in the cytosol. Phosphoribosylaminoimidazole synthetase (EC 6.3.3.1), encoded by purM [WP_018031133_1].